CTP biosynthesis via de novo pathway in Metarhizium robertsii ARSEF 23

Class: Pyrimidine metabolism. Proteins placed by automatic annotation (unreviewed entries).

Sub-pathway: CTP from UDP
Step 2 of 2: CTP synthase (glutamine hydrolyzing) (EC 6.3.4.2). Genes: MAA_10329 (E9FDI0)
  UTP + L-glutamine + ATP + H2O = CTP + L-glutamate + ADP + phosphate + 2 H(+) [RHEA:26426]
